A KEGG organism pathway
Organism: Mycoplasmopsis cynos (Prokaryotes > Bacteria > Mycoplasmatota > Mycoplasmopsis)
Genes are placed on KEGG's reference pathway by orthology. The organism may not use every step.

## Reactions
L-Tyrosine => L-Tyrosyl-tRNA(Tyr). ATP + L-Tyrosine + tRNA(Tyr) <=> AMP + Diphosphate + L-Tyrosyl-tRNA(Tyr) (R02918, EC 6.1.1.1). Catalysed by tyrosyl-tRNA synthetase: MCYN0015 (MCYN_0015).
L-Alanine => L-Alanyl-tRNA. ATP + L-Alanine + tRNA(Ala) <=> AMP + Diphosphate + L-Alanyl-tRNA (R03038, EC 6.1.1.7). Catalysed by alanyl-tRNA synthetase: MCYN0135 (MCYN_0135).
L-Arginine => L-Arginyl-tRNA(Arg). ATP + L-Arginine + tRNA(Arg) <=> AMP + Diphosphate + L-Arginyl-tRNA(Arg) (R03646, EC 6.1.1.19). Catalysed by arginyl-tRNA synthetase: MCYN0705 (MCYN_0705).
L-Asparagine => L-Asparaginyl-tRNA(Asn). ATP + L-Asparagine + tRNA(Asn) <=> AMP + Diphosphate + L-Asparaginyl-tRNA(Asn) (R03648, EC 6.1.1.22). Catalysed by asparaginyl-tRNA synthetase: MCYN0444 (MCYN_0444).
L-Asparaginyl-tRNA(Asn) => L-Aspartyl-tRNA(Asn). L-Asparaginyl-tRNA(Asn) + L-Glutamate + Orthophosphate + ADP <=> L-Aspartyl-tRNA(Asn) + L-Glutamine + ATP + H2O (R04212, EC 6.3.5.6). Catalysed by aspartyl-tRNA(Asn)/glutamyl-tRNA(Gln) amidotransferase subunit A: MCYN0322 (MCYN_0322); aspartyl-tRNA(Asn)/glutamyl-tRNA(Gln) amidotransferase subunit B: MCYN0324 (MCYN_0324); aspartyl-tRNA(Asn)/glutamyl-tRNA(Gln) amidotransferase subunit C: MCYN0321 (MCYN_0321).
L-Cysteine => L-Cysteinyl-tRNA(Cys). ATP + L-Cysteine + tRNA(Cys) <=> AMP + Diphosphate + L-Cysteinyl-tRNA(Cys) (R03650, EC 6.1.1.16). Catalysed by cysteinyl-tRNA synthetase: MCYN0704 (MCYN_0704).
L-Glutamate => L-Glutamyl-tRNA(Gln). ATP + L-Glutamate + tRNA(Gln) <=> AMP + Diphosphate + L-Glutamyl-tRNA(Gln) (R03651, EC 6.1.1.24). Catalysed by nondiscriminating glutamyl-tRNA synthetase: MCYN0169 (MCYN_0169).
Glutaminyl-tRNA => L-Glutamyl-tRNA(Gln). Glutaminyl-tRNA + L-Glutamate + Orthophosphate + ADP <=> L-Glutamyl-tRNA(Gln) + L-Glutamine + ATP + H2O (R03905, EC 6.3.5.7). Catalysed by aspartyl-tRNA(Asn)/glutamyl-tRNA(Gln) amidotransferase subunit A: MCYN0322; aspartyl-tRNA(Asn)/glutamyl-tRNA(Gln) amidotransferase subunit B: MCYN0324; aspartyl-tRNA(Asn)/glutamyl-tRNA(Gln) amidotransferase subunit C: MCYN0321.
Glycine => Glycyl-tRNA(Gly). ATP + Glycine + tRNA(Gly) <=> AMP + Diphosphate + Glycyl-tRNA(Gly) (R03654, EC 6.1.1.14). Catalysed by glycyl-tRNA synthetase: MCYN0495 (MCYN_0495).
L-Histidine => L-Histidyl-tRNA(His). ATP + L-Histidine + tRNA(His) <=> AMP + Diphosphate + L-Histidyl-tRNA(His) (R03655, EC 6.1.1.21). Catalysed by histidyl-tRNA synthetase: MCYN0124 (MCYN_0124).
L-Isoleucine => L-Isoleucyl-tRNA(Ile). ATP + L-Isoleucine + tRNA(Ile) <=> AMP + Diphosphate + L-Isoleucyl-tRNA(Ile) (R03656, EC 6.1.1.5). Catalysed by isoleucyl-tRNA synthetase: MCYN0217 (MCYN_0217).
L-Leucine => L-Leucyl-tRNA. ATP + L-Leucine + tRNA(Leu) <=> AMP + Diphosphate + L-Leucyl-tRNA (R03657, EC 6.1.1.4). Catalysed by leucyl-tRNA synthetase: MCYN0372 (MCYN_0372).
L-Lysine => L-Lysyl-tRNA. ATP + L-Lysine + tRNA(Lys) <=> AMP + Diphosphate + L-Lysyl-tRNA (R03658, EC 6.1.1.6). Catalysed by lysyl-tRNA synthetase, class II: MCYN0851 (MCYN_0851).
L-Methionine => L-Methionyl-tRNA. ATP + L-Methionine + tRNA(Met) <=> AMP + Diphosphate + L-Methionyl-tRNA (R03659, EC 6.1.1.10). Catalysed by methionyl-tRNA synthetase: MCYN0352 (MCYN_0352).
L-Methionyl-tRNA + 10-Formyltetrahydrofolate <=> Tetrahydrofolate + N-Formylmethionyl-tRNA (R03940, EC 2.1.2.9). Catalysed by methionyl-tRNA formyltransferase: MCYN0480 (MCYN_0480).
L-Phenylalanine => L-Phenylalanyl-tRNA(Phe). ATP + L-Phenylalanine + tRNA(Phe) <=> AMP + Diphosphate + L-Phenylalanyl-tRNA(Phe) (R03660, EC 6.1.1.20). Catalysed by phenylalanyl-tRNA synthetase alpha chain: MCYN0468 (MCYN_0468); phenylalanyl-tRNA synthetase beta chain: MCYN0466 (MCYN_0466).
L-Proline => L-Prolyl-tRNA(Pro). ATP + L-Proline + tRNA(Pro) <=> AMP + Diphosphate + L-Prolyl-tRNA(Pro) (R03661, EC 6.1.1.15). Catalysed by prolyl-tRNA synthetase: MCYN0197 (MCYN_0197).
L-Serine => L-Seryl-tRNA(Ser). ATP + L-Serine + tRNA(Ser) <=> AMP + Diphosphate + L-Seryl-tRNA(Ser) (R03662, EC 6.1.1.11). Catalysed by seryl-tRNA synthetase: MCYN0873 (MCYN_0873).
L-Threonine => L-Threonyl-tRNA(Thr). ATP + L-Threonine + tRNA(Thr) <=> AMP + Diphosphate + L-Threonyl-tRNA(Thr) (R03663, EC 6.1.1.3). Catalysed by threonyl-tRNA synthetase: MCYN0581 (MCYN_0581).
L-Tryptophan => L-Tryptophanyl-tRNA(Trp). ATP + L-Tryptophan + tRNA(Trp) <=> AMP + Diphosphate + L-Tryptophanyl-tRNA(Trp) (R03664, EC 6.1.1.2). Catalysed by tryptophanyl-tRNA synthetase: MCYN0582 (MCYN_0582).
L-Valine => L-Valyl-tRNA(Val). ATP + L-Valine + tRNA(Val) <=> AMP + Diphosphate + L-Valyl-tRNA(Val) (R03665, EC 6.1.1.9). Catalysed by valyl-tRNA synthetase: MCYN0550 (MCYN_0550).
L-Aspartate => L-Aspartyl-tRNA(Asp). tRNA(Asp) + L-Aspartate + ATP <=> L-Aspartyl-tRNA(Asp) + Diphosphate + AMP (R05577, EC 6.1.1.12). Catalysed by aspartyl-tRNA synthetase: MCYN0125 (MCYN_0125), MCYN0537 (MCYN_0537).
L-Glutamate => L-Glutamyl-tRNA(Glu). tRNA(Glu) + L-Glutamate + ATP <=> L-Glutamyl-tRNA(Glu) + Diphosphate + AMP (R05578, EC 6.1.1.24). Catalysed by nondiscriminating glutamyl-tRNA synthetase: MCYN0169.
L-Serine => L-Seryl-tRNA(Sec). ATP + L-Serine + tRNA(Sec) <=> AMP + Diphosphate + L-Seryl-tRNA(Sec) (R08218, EC 6.1.1.11). Catalysed by seryl-tRNA synthetase: MCYN0873.

Name of this pathway: Aminoacyl-tRNA biosynthesis - Mycoplasmopsis cynos
KEGG pathway mcy00970
Class: Genetic Information Processing > Translation
